Endocytosis - Leishmania martiniquensis
KEGG pathway lmat04144
Organism: Leishmania martiniquensis (Eukaryotes > Protists > Euglenozoa > Kinetoplasts)
The steps and any description are KEGG's general ones. This genome's genes are matched to them by orthology.
Class: Cellular Processes > Transport and catabolism

[Interactions and regulation (reference wiring, genes placed by orthology)]
LSCM1_00812 binds LSCM1_02362/LSCM1_04536.
LSCM1_01205/LSCM1_02694 binds LSCM1_02362/LSCM1_04536 and LSCM1_03493.

[Genes]
LSCM1_02336 (92512431): 1-phosphatidylinositol-4-phosphate 5-kinase [K00889; EC 2.7.1.68]
LSCM1_00165 (92510333): clathrin heavy chain [K04646]
LSCM1_08277 (92518124): actin related protein 2/3 complex, subunit 4 [K05755]
LSCM1_06735 (92516657): Ras-related protein Rab-7A [K07897; EC 3.6.5.2]
LSCM1_01535 (92511654): ADP-ribosylation factor 1/2 [K07937]
LSCM1_07437 (92517319): ADP-ribosylation factor 1/2 [K07937]
LSCM1_07261 (92517153): AP-2 complex subunit alpha [K11824]
LSCM1_00322 (92510486): AP-2 complex subunit mu-1 [K11826]
LSCM1_02252 (92512349): AP-2 complex subunit sigma-1 [K11827]
LSCM1_00549 (92510710): ESCRT-I complex subunit VPS28 [K12184]
LSCM1_02207 (92512305): ESCRT-II complex subunit VPS22 [K12188]
LSCM1_00031 (92510203): ESCRT-II complex subunit VPS25 [K12189]
LSCM1_06264 (92516207): ESCRT-II complex subunit VPS36 [K12190]
LSCM1_03493 (92513547): charged multivesicular body protein 2A [K12191]
LSCM1_00369 (92510533): charged multivesicular body protein 3 [K12193]
LSCM1_05732 (92515688): charged multivesicular body protein 6 [K12195]
LSCM1_02362 (92512457): vacuolar protein-sorting-associated protein 4 [K12196]
LSCM1_04536 (92514552): vacuolar protein-sorting-associated protein 4 [K12196]
LSCM1_01205 (92511341): charged multivesicular body protein 1 [K12197]
LSCM1_02694 (92512783): charged multivesicular body protein 1 [K12197]
LSCM1_00812 (92510958): charged multivesicular body protein 5 [K12198]
LSCM1_03512 (92513566): programmed cell death 6-interacting protein [K12200]
LSCM1_05265 (92515249): epsin [K12471]
LSCM1_00231 (92510395): vacuolar protein sorting-associated protein 45 [K12479]
LSCM1_01803 (92511915): stromal membrane-associated protein [K12486]
LSCM1_01767 (92511879): ADP-ribosylation factor GTPase-activating protein 1 [K12492]
LSCM1_05885 (92515833): ADP-ribosylation factor GTPase-activating protein 2/3 [K12493]
LSCM1_06300 (92516243): actin-related protein 2 [K17260]
LSCM1_03514 (92513568): WASH complex subunit 5 [K18464]
LSCM1_05080 (92515068): WASH complex subunit 4 [K18465]
LSCM1_00367 (92510531): vacuolar protein sorting-associated protein 26A/B [K18466]
LSCM1_01749 (92511861): vacuolar protein sorting-associated protein 29 [K18467]
LSCM1_04631 (92514641): vacuolar protein sorting-associated protein 35 [K18468]
LSCM1_06977 (92516885): actin-related protein 3 [K18584]
